Vitamin digestion and absorption - Metarhizium robertsii
KEGG pathway maj04977
Organism: Metarhizium robertsii (Eukaryotes > Fungi > Ascomycetes > Sordariomycetes)
Genes are placed on KEGG's reference pathway by orthology. The organism may not use every step.
Class: Organismal Systems > Digestive system

Genes
  MAA_08129: LMBR1-like membrane protein [K14617]
  MAA_00344: ABC transporter, transmembrane domain, type 1 [K05665; EC 7.6.2.3]
